Pathway: Efferocytosis - Tenebrio molitor (yellow mealworm)
KEGG pathway tmol04148
Organism: Tenebrio molitor (yellow mealworm) (Eukaryotes > Animals > Insects > Coleoptera)
Derived from the reference map by orthology, which does not show that the pathway is active here.
Only part of this genome's gene assignments is listed here.
Class: Cellular Processes > Transport and catabolism

[Interactions and regulation (reference wiring, genes placed by orthology)]
  138127534 [ANO4] changes state to Phosphatidylserine.
  ATP8A binds Cdc50.
  ATP8A changes state to Phosphatidylserine.
  Calr binds LRP1.
  LRP1 binds ced-6.
  ced-6 activates RhoL group (RhoL, Mtl, 138135067 [RAC1], 138141388 [RAC1]).
  138133527 [CD36] indirectly activates Dsor1.
  Dsor1 phosphorylates rl.
  rl indirectly induces expression of SERCA.
  SERCA indirectly inhibits CaMKII.
  CaMKII phosphorylates 138140028 [P38].
  138140028 [P38] phosphorylates MAPk-Ak2.
  138136006 [MEGF10_11] binds ced-6.
  hop phosphorylates rl.
  Crk activates mbc by binding.
  mbc activates RhoL group.
  Ced-12/138134426 [ELMO1] binds mbc.
  Rab5 binds Vps8 group (Vps8, Vps11, dor, car, 138136784 [VPS16]).
  Mkp3 inhibits rl.
  NAD+ activates Sirt1.
  Sirt1 activates exd/138137544 [PBX1].
  Vps11 group (Vps11, dor, car, Vps39, lt, 138136784 [VPS16]) binds Rab7.

[Genes]
  138141357: cytochrome b-c1 complex subunit Rieske, mitochondrial-like [K00411; EC 7.1.1.8]
  138132674: lipase 1-like [K01052; EC 3.1.1.13]
  138133941: lipase member K-like [K01052; EC 3.1.1.13]
  arg (138131226): arginase [K01476; EC 3.5.3.1]
  138124793: ornithine decarboxylase [K01581; EC 4.1.1.17]
  Dsor1 (138139803): mitogen-activated protein kinase kinase 1 [K04368; EC 2.7.12.2]
  rl (138126695): mitogen-activated protein kinase 1/3 [K04371; EC 2.7.11.24]
  RhoL (138131396): ras-like GTP-binding protein RhoL isoform X1 [K04392]
  138135067: cdc42 homolog [K04392]
  Mtl (138136019): ras-related C3 botulinum toxin substrate 1 [K04392]
  138141388: ras-related protein Rac1 [K04392]
  138122444: caspase 7 [K04397; EC 3.4.22.60]
  Crk (138139822): C-crk adapter molecule crk [K04438]
  138140028: p38 MAP kinase [K04441; EC 2.7.11.24]
  MAPk-Ak2 (138140452): mitogen-activated protein kinase-activated protein kinase 2 [K04443; EC 2.7.11.1]
  hop (138123282): Janus kinase 2 [K04447; EC 2.7.10.2]
  Mkp3 (138126851): dual specificity protein phosphatase [K04459; EC 3.1.3.16, 3.1.3.48]
  CaMKII (138136416): calcium/calmodulin-dependent protein kinase (CaM kinase) II [K04515; EC 2.7.11.17]
  LRP1 (138124282): (RefSeq) low-density lipoprotein receptor-related protein 1 [K04550]
  Sk2 (138132366): sphingosine kinase [K04718; EC 2.7.1.91]
  Fak (138122723): focal adhesion kinase 1 [K05725; EC 2.7.10.2]
  SERCA (138126115): P-type Ca2+ transporter type 2A [K05853; EC 7.2.2.10]
  CrebB (138127269): (RefSeq) cyclic AMP-responsive element-binding protein 1 isoform X1 [K05870]
  Tace (138135926): (RefSeq) ADAM 17-like protease isoform X1 [K06059; EC 3.4.24.86]
  138131941: lysophospholipase III [K06129; EC 3.1.1.5]
  138133527: sensory neuron membrane protein 2-like [K06259]
  Kul (138135551): (RefSeq) disintegrin and metalloproteinase domain-containing protein 10 [K06704; EC 3.4.24.81]
  kuz (138136515): (RefSeq) disintegrin and metalloproteinase domain-containing protein 10 isoform X1 [K06704; EC 3.4.24.81]
  138132103: tyrosine-protein phosphatase non-receptor type 11 [K07293; EC 3.1.3.48]
  138131330: solute carrier family 2, facilitated glucose transporter member 1-like [K07299]
  Rab14 (138132015): Ras-related protein Rab-14 [K07881]
  Rab5 (138132299): Ras-related protein Rab-5B [K07888]
  Rab7 (138129243): Ras-related protein Rab-7A [K07897; EC 3.6.5.2]
  Calr (138126708): (RefSeq) calreticulin [K08057]
  sima (138123881): (RefSeq) hypoxia-inducible factor 1-alpha [K08268]
  whd (138127460): carnitine O-palmitoyltransferase 1, liver isoform [K08765; EC 2.3.1.21]
  tgo (138140399): (RefSeq) aryl hydrocarbon receptor nuclear translocator homolog isoform X1 [K09097]
  exd (138137194): homeobox protein extradenticle-like [K09355]
  138137544: homeobox protein extradenticle-like [K09355]
  Sirt1 (138136377): NAD-dependent protein deacetylase sirtuin 1 [K11411; EC 2.3.1.286]
  138134426: engulfment and cell motility protein 1 [K12366]
  Ced-12 (138140369): engulfment and cell motility protein 1 [K12366]
  mbc (138126158): dedicator of cytokinesis protein 1 [K13708]
  ATP8A (138134210): phospholipid-transporting ATPase [K14802; EC 7.6.2.1]
  iPLA2-VIA (138122428): calcium-independent phospholipase A2 [K16343; EC 3.1.1.4]
  138127534: anoctamin-4 [K19499]
  Vps8 (138132308): vacuolar protein sorting-associated protein 8 [K20178]
  Vps11 (138138355): vacuolar protein sorting-associated protein 11 [K20179]
  138136784: vacuolar protein sorting-associated protein 16 homolog isoform X1 [K20180]
  dor (138138780): vacuolar protein sorting-associated protein 18 [K20181]
  car (138127907): vacuolar protein sorting-associated protein 33A [K20182]
  Vps39 (138134191): Vam6/Vps39-like protein vacuolar protein sorting-associated protein 39 [K20183]
  lt (138129288): vacuolar protein sorting-associated protein 41 [K20184]
  ced-6 (138123292): PTB domain-containing engulfment adapter protein 1 [K23285]
  138136006: multiple epidermal growth factor-like domains protein 10/11 [K24068]
  Cdc50 (138126486): cell cycle control protein 50 [K26935]
